Pathway: Cationic antimicrobial peptide (CAMP) resistance - Helicovermis profundi
KEGG pathway hprf01503
Organism: Helicovermis profundi (Prokaryotes > Bacteria > Clostridia > Helicovermis)
The steps and any description are KEGG's general ones. This genome's genes are matched to them by orthology.
Class: Human Diseases > Drug resistance: antimicrobial

## Genes
  HLPR_16200: trypsin-like peptidase domain-containing protein [K04771; EC 3.4.21.107]
  HLPR_16540: efflux RND transporter periplasmic adaptor subunit [K03585]
